A KEGG organism pathway
Organism: Paraburkholderia sp. SOS3 (Prokaryotes > Bacteria > Betaproteobacteria > Paraburkholderia)
The steps and any description are KEGG's general ones. This genome's genes are matched to them by orthology.
Only part of this genome's gene assignments is listed here.

## Reactions
* 5-Oxopentanoate <=> Glutarate. 5-Oxopentanoate + NAD+ + H2O <=> Glutarate + NADH + H+ (R02401, EC 1.2.1.20). Catalysed by succinate-semialdehyde dehydrogenase / glutarate-semialdehyde dehydrogenase: gabD (BTO02_10155), BTO02_11480, BTO02_25070.
* Glutaryl-CoA => Crotonoyl-CoA. Glutaryl-CoA + Electron-transferring flavoprotein <=> Crotonoyl-CoA + Reduced electron-transferring flavoprotein + CO2 (R02488, EC 1.3.8.6). Catalysed by glutaryl-CoA dehydrogenase: BTO02_17030.
* Crotonoyl-CoA => (S)-3-Hydroxybutanoyl-CoA. (S)-3-Hydroxybutanoyl-CoA <=> Crotonoyl-CoA + H2O (R03026, EC 4.2.1.17). Catalysed by enoyl-CoA hydratase: BTO02_18420.
* Acetoacetyl-CoA => Acetyl-CoA. 2 Acetyl-CoA <=> CoA + Acetoacetyl-CoA (R00238, EC 2.3.1.9). Catalysed by acetyl-CoA C-acetyltransferase: BTO02_02010, BTO02_12460, BTO02_12495, BTO02_24690.
* L-Lysine <=> D-Lysine (R00460, EC 5.1.1.10). Catalysed by amino-acid racemase: BTO02_08965.
* D-Lysine <=> 6-Amino-2-oxohexanoate (R13034). Catalysed by D-lysine oxidase: BTO02_31705.
* Delta1-Piperideine-2-carboxylate => L-Pipecolate. L-Pipecolate + NADP+ <=> Delta1-Piperideine-2-carboxylate + NADPH + H+ (R02203, EC 1.5.1.1). Catalysed by 1-piperideine-2-carboxylate/1-pyrroline-2-carboxylate reductase [NAD(P)H]: BTO02_28190.
* [Dihydrolipoyllysine-residue succinyltransferase] S-glutaryldihydrolipoyllysine => Glutaryl-CoA. Glutaryl-CoA + Enzyme N6-(dihydrolipoyl)lysine <=> CoA + [Dihydrolipoyllysine-residue succinyltransferase] S-glutaryldihydrolipoyllysine (R02571, EC 2.3.1.61). Catalysed by 2-oxoglutarate dehydrogenase E2 component (dihydrolipoamide succinyltransferase): BTO02_13300.
* Enzyme N6-(dihydrolipoyl)lysine => Enzyme N6-(lipoyl)lysine. Enzyme N6-(dihydrolipoyl)lysine + NAD+ <=> Enzyme N6-(lipoyl)lysine + NADH + H+ (R07618, EC 1.8.1.4). Catalysed by dihydrolipoyl dehydrogenase: BTO02_09020, BTO02_13295, BTO02_31100.
* Delta1-Piperideine-2-carboxylate => L-Pipecolate. L-Pipecolate + NAD+ <=> Delta1-Piperideine-2-carboxylate + NADH + H+ (R02201, EC 1.5.1.1). Catalysed by 1-piperideine-2-carboxylate/1-pyrroline-2-carboxylate reductase [NAD(P)H]: BTO02_28190.
* 4-Trimethylammoniobutanal => 4-Trimethylammoniobutanoate. 4-Trimethylammoniobutanal + NAD+ + H2O <=> 4-Trimethylammoniobutanoate + NADH + H+ (R03283, EC 1.2.1.3). Catalysed by aldehyde dehydrogenase (NAD+): BTO02_05855, BTO02_06860, BTO02_07740, BTO02_07880, BTO02_10215, BTO02_10260, BTO02_10455, BTO02_17310, BTO02_21265, BTO02_27055, BTO02_32265.

Name of this pathway: Lysine degradation - Paraburkholderia sp. SOS3
KEGG pathway para00310
Class: Metabolism > Amino acid metabolism
